AGORA2 Escherichia coli ERR2221128: Purine catabolism
Organism: Escherichia coli ERR2221128
15 reactions and 20 genes.

1. 5aizc decarboxylase (5AIZCDC), EC 4.1.1.21
   5-amino-1-(5-phospho-D-ribosyl)imidazole-4-carboxylate + proton → 5-amino-1-(5-phospho-D-ribosyl)imidazole + Carbon dioxide  (cytosol)
   Genes: (ERR2221128.contigs.RAST.CDS.3594 and ERR2221128.contigs.RAST.CDS.3593) or ERR2221128.contigs.RAST.CDS.3594 or ERR2221128.contigs.RAST.CDS.3593

2. Adenosine Deaminase (ADA), EC 3.5.4.4
   Adenosine + Water + proton → Inosine + Ammonium  (cytosol)
   Genes: ERR2221128.contigs.RAST.CDS.3712

3. Purine-Nucleoside Phosphorylase (Inosine) (PUNP5), EC 2.4.2.1, 2.4.2.15
   Inosine + hydrogenphosphate ⇌ Hypoxanthine + alpha-D-Ribose 1-phosphate  (cytosol)
   Genes: ERR2221128.contigs.RAST.CDS.4762 or ERR2221128.contigs.RAST.CDS.2917

4. Purine-Nucleoside Phosphorylase (Deoxyinosine) (PUNP6), EC 2.4.2.1, 2.4.2.4
   Deoxyinosine + hydrogenphosphate ⇌ 2-Deoxy-D-ribose 1-phosphate + Hypoxanthine  (cytosol)
   Genes: ERR2221128.contigs.RAST.CDS.4762 or ERR2221128.contigs.RAST.CDS.2917

5. Purine-Nucleoside Phosphorylase (Deoxyadenosine) (PUNP2), EC 2.4.2.1
   2-deoxyadenosine + hydrogenphosphate ⇌ 2-Deoxy-D-ribose 1-phosphate + Adenine  (cytosol)
   Genes: ERR2221128.contigs.RAST.CDS.4762 or ERR2221128.contigs.RAST.CDS.2917

6. Purine-Nucleoside Phosphorylase (Deoxyguanosine) (PUNP4), EC 2.4.2.1, 2.4.2.4
   Deoxyguanosine + hydrogenphosphate ⇌ 2-Deoxy-D-ribose 1-phosphate + Guanine  (cytosol)
   Genes: ERR2221128.contigs.RAST.CDS.4762 or ERR2221128.contigs.RAST.CDS.2917

7. Guanine Deaminase (GUAD), EC 3.5.4.3
   Guanine + Water + proton → Ammonium + Xanthine  (cytosol)
   Genes: ERR2221128.contigs.RAST.CDS.1745

8. Xanthine phosphoribosyltransferase, reversible (XPPTr), EC 2.4.2.22, 2.4.2.8
   Diphosphate + Xanthosine 5-phosphate ⇌ 5-Phospho-alpha-D-ribose 1-diphosphate + Xanthine  (cytosol)
   Genes: (ERR2221128.contigs.RAST.CDS.4451 or ERR2221128.contigs.RAST.CDS.4912) or ERR2221128.contigs.RAST.CDS.4391

9. Xanthine:NAD+ Oxidoreductase (r0502), EC 1.17.1.4
   Water + Nicotinamide adenine dinucleotide + Xanthine → proton + Nicotinamide adenine dinucleotide - reduced + Urate  (cytosol)
   Genes: ERR2221128.contigs.RAST.CDS.1730 and ERR2221128.contigs.RAST.CDS.1728 and ERR2221128.contigs.RAST.CDS.1729

10. Purine-Nucleoside Phosphorylase (Guanosine) (PUNP3), EC 2.4.2.1, 2.4.2.15
   Guanosine + hydrogenphosphate ⇌ Guanine + alpha-D-Ribose 1-phosphate  (cytosol)
   Genes: ERR2221128.contigs.RAST.CDS.4762 or ERR2221128.contigs.RAST.CDS.2917

11. adenosine hydrolase (ADNUC), EC 3.2.2.8
   Adenosine + Water → Adenine + D-ribose  (cytosol)
   Genes: ERR2221128.contigs.RAST.CDS.2689 or ERR2221128.contigs.RAST.CDS.4810

12. allantoinase (ALLTN), EC 3.5.2.5
   Allantoin + Water → allantoate + proton  (cytosol)
   Genes: ERR2221128.contigs.RAST.CDS.4130

13. 5-Nucleotidase (IMP) (NTD11), EC 3.1.3.5, 3.1.3.99
   Water + IMP → Inosine + hydrogenphosphate  (cytosol)
   Genes: ERR2221128.contigs.RAST.CDS.959 or ERR2221128.contigs.RAST.CDS.956 or ERR2221128.contigs.RAST.CDS.958 or ERR2221128.contigs.RAST.CDS.4159

14. ureidoglycolate dehydrogenase (URDGLYCD), EC 1.1.1.154
   Nicotinamide adenine dinucleotide + (-)-Ureidoglycolate → proton + Nicotinamide adenine dinucleotide - reduced + Oxalureate  (cytosol)
   Genes: ERR2221128.contigs.RAST.CDS.4125

15. (S)-urdglyc[c]:nad[c]P+ oxidoreductase (URDGLYCR), EC 1.1.1.154
   Nicotinamide adenine dinucleotide phosphate + (-)-Ureidoglycolate ⇌ proton + Nicotinamide adenine dinucleotide phosphate - reduced + Oxalureate  (cytosol)
   Genes: ERR2221128.contigs.RAST.CDS.4125